Peptidyl-diphthamide biosynthesis in Fusarium verticillioides 7600

Class: Protein modification. Proteins placed by automatic annotation (unreviewed entries).

Member: 2-(3-amino-3-carboxypropyl)histidine synthase (EC 2.5.1.108). Genes: FVEG_00560 (W7LAI3)
  L-histidyl-[translation elongation factor 2] + S-adenosyl-L-methionine = 2-[(3S)-amino-3-carboxypropyl]-L-histidyl-[translation elongation factor 2] + S-methyl-5'-thioadenosine + H(+) [RHEA:36783]
Member: diphthine methyl ester synthase (EC 2.1.1.314). Genes: FVEG_04193 (W7LUW3)
  2-[(3S)-amino-3-carboxypropyl]-L-histidyl-[translation elongation factor 2] + 4 S-adenosyl-L-methionine = diphthine methyl ester-[translation elongation factor 2] + 4 S-adenosyl-L-homocysteine + 3 H(+) [RHEA:42652]
Member. Genes: FVEG_04641 (W7M679)
  [3Fe-4S](1+)-[protein] + Fe(2+)-[Dph3] = [3Fe-4S](0)-[protein] + Fe(3+)-[Dph3] [RHEA:71235]
  2 [3Fe-4S](0)-[protein] + 2 Fe(2+)-[Dph3] + NADH = 2 [4Fe-4S](1+)-[protein] + 2 [Dph3] + NAD(+) + H(+) [RHEA:71239]
Other members. Genes: FVEG_15600 (W7M8E5), FVEG_12812 (W7NEA8)
